# C5-Branched dibasic acid metabolism - Aciduliprofundum sp. MAR08-339
KEGG pathway acf00660
Organism: Aciduliprofundum sp. MAR08-339 (Prokaryotes > Archaea > Thermoplasmatota > Aciduliprofundum)
Projected from a reference pathway through KEGG orthologs, so not all of it need apply to this organism.
Class: Metabolism > Carbohydrate metabolism

[Reactions]
* (R)-2-Methylmalate <=> 2-Methylmaleate. (R)-2-Methylmalate <=> 2-Methylmaleate + H2O (R03896, EC 4.2.1.35). Catalysed by 3-isopropylmalate/(R)-2-methylmalate dehydratase large subunit: AciM339_0366, AciM339_0919, AciM339_1039; 3-isopropylmalate/(R)-2-methylmalate dehydratase small subunit: AciM339_0849, AciM339_0920, AciM339_1040.
* 2-Methylmaleate <=> D-erythro-3-Methylmalate. 2-Methylmaleate + H2O <=> D-erythro-3-Methylmalate (R03898, EC 4.2.1.35). Catalysed by 3-isopropylmalate/(R)-2-methylmalate dehydratase large subunit: AciM339_0366, AciM339_0919, AciM339_1039; 3-isopropylmalate/(R)-2-methylmalate dehydratase small subunit: AciM339_0849, AciM339_0920, AciM339_1040.
* Itaconate <=> Itaconyl-CoA. ATP + Itaconate + CoA <=> ADP + Orthophosphate + Itaconyl-CoA (R02404, EC 6.2.1.5). Catalysed by succinyl-CoA synthetase alpha subunit: AciM339_1145; succinyl-CoA synthetase beta subunit: AciM339_1144.
